Methionine and cysteine metabolism in Prevotella denticola CRIS 18C A
Subsystem of AGORA2 Prevotella denticola CRIS 18C A, a genome-scale metabolic model of Prevotella denticola CRIS 18C A, version 2.01. It holds 17 reactions and 17 genes.
Reactions are grouped by the subsystem they have in other AGORA2 strains.

- 5 Methyltetrahydropteroyltri L glutamate + S-Adenosyl-L-homocysteine + proton ⇌ S-Adenosyl-L-methionine + Tetrahydropteroyltri L glutamate in the cytoplasm. Methyltransferase (EC 2.1.1.-), encoded by WP_004352806.1.
- 3 S-Adenosyl-L-methionine ⇌ 3 5-Methylthioadenosine + 4 proton + Nicotianamine in the cytoplasm. S-adenosyl-L-methionine:S-adenosyl-L-methionine 3-amino-3-carboxypropyltransferase, encoded by HMPREF9303_RS00210.
- S-Adenosyl-L-homocysteine + Water ⇌ Adenine + S-Ribosyl-L-homocysteine in the cytoplasm. S-adenosylhomocysteine nucleosidase reversible (EC 3.2.2.9), encoded by HMPREF9303_RS07765 and HMPREF9303_RS07765.
- S-Ribosyl-L-homocysteine → 4,5-dihydroxy-2,3-pentanedione + L-homocysteine in the cytoplasm. S-ribosylhomocysteine cleavage enzyme (EC 4.4.1.21), encoded by WP_036876951.1 or HMPREF9303_RS07760.
- O-Acetyl-L-homoserine + Reduced thioredoxin + thiosulfate(2-) ⇌ Acetate + proton + L-homocysteine + Sulfite + Oxidized thioredoxin in the cytoplasm. O-Acetyl-L-homoserine acetate-lyase (EC 2.5.1.49), encoded by HMPREF9303_RS00215.
- O-Acetyl-L-serine + Reduced thioredoxin + thiosulfate(2-) ⇌ Acetate + L-cysteine + proton + Sulfite + Oxidized thioredoxin in the cytoplasm. cysteine synthase (Thiosulfate) (EC 2.5.1.47), encoded by HMPREF9303_RS00210.
- L-Methionine Sulfoxide + Reduced thioredoxin ⇌ Water + L-methionine + Oxidized thioredoxin in the cytoplasm. L-methionine-S-oxide reductase, reversible (EC 1.8.4.13, 1.8.4.14), encoded by HMPREF9303_RS11610.
- ATP + Water + L-methionine → S-Adenosyl-L-methionine + hydrogenphosphate + Diphosphate in the cytoplasm. Methionine Adenosyltransferase (EC 2.5.1.6), encoded by HMPREF9303_RS11095.
- L-homocysteine + L-serine → L-cystathionine + Water in the cytoplasm. Cystathionine Beta-Synthase (EC 4.2.1.22), encoded by 944557.3.41_5.peg.
- 5 Methyltetrahydropteroyltri L glutamate + L-homocysteine → L-methionine + Tetrahydropteroyltri L glutamate in the cytoplasm. 5 methyltetrahydropteroyltriglutamate homocysteine S methyltransferase (EC 2.1.1.14), encoded by 944557.3.974_20.peg.
- O-Acetyl-L-homoserine + Hydrogen sulfide → Acetate + proton + L-homocysteine in the cytoplasm. O-acetylhomoserine (thiol)-lyase (EC 2.5.1.49), encoded by 944557.3.42.peg.
- L-homoserine + Succinyl-CoA → Coenzyme A + O-Succinyl-L-homoserine in the cytoplasm. homoserine O-succinyltransferase (EC 2.3.1.46), encoded by 944557.3.2197.peg.
- Hydrogen sulfide + O-Succinyl-L-homoserine → proton + L-homocysteine + Succinate in the cytoplasm. O-succinylhomoserine lyase (H2S), irreversible (EC 4.2.99.9), encoded by HMPREF9303_RS00215.
- Phosphoadenosine phosphosulfate + Reduced thioredoxin → 2 proton + adenosine 3,5-bismonophosphate(4-) + Sulfite + Oxidized thioredoxin in the cytoplasm. RE3009C, encoded by unknown gene and HMPREF9303_RS05135.
- Acetyl-CoA + L-serine → O-Acetyl-L-serine + Coenzyme A in the cytoplasm. Serine acetyltransferase (EC 2.3.1.30), encoded by 944557.3.1152_4.peg or 944557.3.2212_4.peg or 944557.3.2510_1.peg.
- O-Acetyl-L-serine + Hydrogen sulfide → Acetate + L-cysteine + proton in the cytoplasm. cysteine synthase (EC 2.5.1.47), encoded by 944557.3.41_5.peg.
- L-serine → Ammonium + Pyruvate in the cytoplasm. L-Serine Ammonia-Lyase Ec:4.3.1.17, encoded by HMPREF9303_RS06460 and HMPREF9303_RS06460.